Glycolysis in Anopheles gambiae

Class: Carbohydrate degradation. Proteins placed by automatic annotation (unreviewed entries).

Sub-pathway: D-glyceraldehyde 3-phosphate and glycerone phosphate from D-glucose
Step 1 of 4: hexokinase (EC 2.7.1.1); glucokinase (EC 2.7.1.2); mannokinase (EC 2.7.1.7). Genes: AGAP029633 (A0A453Z0A0)
  D-glucose + ATP = D-glucose 6-phosphate + ADP + H(+) [RHEA:17825]
  a D-hexose + ATP = a D-hexose 6-phosphate + ADP + H(+) [RHEA:22740]
  D-fructose + ATP = D-fructose 6-phosphate + ADP + H(+) [RHEA:16125]
  D-mannose + ATP = D-mannose 6-phosphate + ADP + H(+) [RHEA:11028]
Step 2 of 4: glucose-6-phosphate isomerase (EC 5.3.1.9). Genes: pgi (Q7PVA2)
  alpha-D-glucose 6-phosphate = beta-D-fructose 6-phosphate [RHEA:11816]
Step 3 of 4: 6-phosphofructokinase (EC 2.7.1.11). Genes: 1269584 (Q5TX32)
  beta-D-fructose 6-phosphate + ATP = beta-D-fructose 1,6-bisphosphate + ADP + H(+) [RHEA:16109]
Step 4 of 4: fructose-bisphosphate aldolase (EC 4.1.2.13). Genes: 1273402 (F5HKV6)
  beta-D-fructose 1,6-bisphosphate = D-glyceraldehyde 3-phosphate + dihydroxyacetone phosphate [RHEA:14729]

Sub-pathway: D-glyceraldehyde 3-phosphate from glycerone phosphate
Step 1 of 1: triose-phosphate isomerase (EC 5.3.1.1). Genes: tpi (K7Z5U7), 1281542 (Q7PXW5)
  D-glyceraldehyde 3-phosphate = dihydroxyacetone phosphate [RHEA:18585]

Sub-pathway: pyruvate from D-glyceraldehyde 3-phosphate
Step 1 of 5: glyceraldehyde-3-phosphate dehydrogenase (phosphorylating) (EC 1.2.1.12); glyceraldehyde-3-phosphate dehydrogenase (NAD(P)(+)) (phosphorylating) (EC 1.2.1.59). Genes: 1278999 (Q7Q1U8)
  D-glyceraldehyde 3-phosphate + phosphate + NAD(+) = (2R)-3-phospho-glyceroyl phosphate + NADH + H(+) [RHEA:10300]
Step 2 of 5: phosphoglycerate kinase (EC 2.7.2.3). Genes: 1275659 (Q7Q850)
  (2R)-3-phosphoglycerate + ATP = (2R)-3-phospho-glyceroyl phosphate + ADP [RHEA:14801]
Step 5 of 5: pyruvate kinase (EC 2.7.1.40). Genes: AGAP004596 (A0A1S4GLJ9)
  pyruvate + ATP = phosphoenolpyruvate + ADP + H(+) [RHEA:18157]

Not placed at a step:
Other members. Genes: 1278131 (Q7Q3D8)
